Reactions with no subsystem in Bacteroides stercorirosoris (metagenomic species pangenome msp_1737) (part 2 of 3)
Subsystem of Gut microbiome atlas model msp_1737, a genome-scale metabolic model of Bacteroides stercorirosoris (metagenomic species pangenome msp_1737). It holds 632 reactions.

reaction | equation | compartment | EC | gene rule | PMID
Phosphatidylserine syntase (n-C18:1) | L-Serine + CDP-1,2-dioctadec-11-enoylglycerol → CMP + H+ + phosphatidylserine dioctadec-11-enoyl | cytosol | 2.7.8.8 | - | -
Phosphatidate phosphatase (n-C18:1) | H2O + 1,2-dioctadec-11-enoyl-sn-glycerol 3-phosphate → Phosphate + H+ + 1,2-Diacyl-sn-glycerol dioctadec-11-enoyl | cytosol | 3.1.3.4 | - | -
diacylglycerol kinase (n-C18:1) | ATP + 1,2-Diacyl-sn-glycerol dioctadec-11-enoyl → ADP + 1,2-dioctadec-11-enoyl-sn-glycerol 3-phosphate | cytosol | 2.7.1.107 | - | -
fatty-acyl-ACP hydrolase | H2O + Octadecenoyl-ACP → H+ + ACP + octadecenoate | cytosol | 3.1.2.14 | - | -
3-oxoacyl-[acyl-carrier-protein] reductase (n-C18:1) | NADPH + H+ + 3-oxo-cis-vacc-11-enoyl-[acyl-carrier protein] → NADP + (R)-3-hydroxy-cis-vacc-11-enoyl-[acyl-carrier protein] | cytosol | 1.1.1.100 | - | -
fatty-acyl-ACP hydrolase | H2O + Hexadecenoyl-ACP → H+ + ACP + hexadecenoate | cytosol | 3.1.2.14 | - | -
3-oxoacyl-[acyl-carrier-protein] reductase (n-C16:1) | NADPH + H+ + 3-oxo-cis-palm-9-eoyl-[acyl-carrier protein] → NADP + (R)-3-hydroxy-cis-palm-9-eoyl-[acyl-carrier protein] | cytosol | 1.1.1.100 | - | -
fatty-acyl-ACP hydrolase | H2O + Tetradecenoyl-ACP → H+ + ACP + tetradecenoate | cytosol | 3.1.2.14 | - | -
3-oxoacyl-[acyl-carrier-protein] reductase (n-C18:0) | NADPH + H+ + 3-Oxooctadecanoyl-[acyl-carrier protein] → NADP + R-3-Hydroxyoctadecanoyl-acyl-carrierprotein- | cytosol | 1.1.1.100 | - | -
b-ketoacyl synthetase (n-C14:0) | 12 NADPH + Acetyl-CoA + 17 H+ + 6 Malonyl-CoA → 5 H2O + 12 NADP + 7 CoA + 6 CO2 + Myristic acid | cytosol | 2.3.1.41 | - | -
Acyl-CoA:beta-D-galactoside 6-acetyltransferase | Acetyl-CoA + beta-D-Galactoside → CoA + 6-Acetyl-beta-D-galactoside | cytosol | 2.3.1.18 | - | -
Acetyl-CoA:2-deoxystreptamine-antibiotic N3'-acetyltransferase | Acetyl-CoA + 2-Deoxystreptamine antibiotic → CoA + N3'-Acetyl-2-deoxystreptamine antibiotic | cytosol | 2.3.1.81 | - | -
Acetyl-CoA:carbon-dioxide ligase (ADP-forming) | Acetyl-CoA + Carboxybiotin-carboxyl-carrier protein → Malonyl-CoA + Holo-[carboxylase] | cytosol | 6.4.1.2 | - | -
KAS1 | 10 NADPH + 14 H+ + 5 Malonyl-CoA + Isobutyryl-CoA → 4 H2O + 10 NADP + 6 CoA + 5 CO2 + fa1 | cytosol | 2.3.1.41 | - | -
FACOAL140(ISO) | ATP + CoA + H+ + fa1 → PPi + AMP + fa1coa | cytosol | 6.2.1.3 | - | -
fatty-acid--CoA ligase (Iso-C14:0) | ATP + CoA + H+ + fa1 → PPi + AMP + Iso-C14:0 CoA | cytosol | 6.2.1.3 | - | -
KAS11 | 12 NADPH + 17 H+ + 6 Malonyl-CoA + Isovaleryl-CoA → 5 H2O + 12 NADP + 7 CoA + 6 CO2 + fa11 | cytosol | 2.3.1.41 | - | -
FACOAL170(ISO) | ATP + CoA + H+ + fa11 → PPi + AMP + fa11coa | cytosol | 6.2.1.3 | - | -
fatty-acid--CoA ligase (Iso-C17:0) | ATP + CoA + H+ + fa11 → PPi + AMP + Iso-C17:0 CoA | cytosol | 6.2.1.3 | - | -
KAS12 | 12 NADPH + 17 H+ + 6 Malonyl-CoA + 2-Methylbutyryl-CoA → 5 H2O + 12 NADP + 7 CoA + 6 CO2 + fa12 | cytosol | 2.3.1.41 | - | -
FACOAL170(anteiso) | ATP + CoA + H+ + fa12 → PPi + AMP + fa12coa | cytosol | 6.2.1.3 | - | -
fatty-acid--CoA ligase (anteiso-C17:0) | ATP + CoA + H+ + fa12 → PPi + AMP + Anteiso-C17:0 CoA | cytosol | 6.2.1.3 | - | -
KAS3 | 10 NADPH + 14 H+ + 5 Malonyl-CoA + Isovaleryl-CoA → 4 H2O + 10 NADP + 6 CoA + 5 CO2 + fa3 | cytosol | 2.3.1.41 | - | -
FACOAL150(ISO) | ATP + CoA + H+ + fa3 → PPi + AMP + fa3coa | cytosol | 6.2.1.3 | - | -
fatty-acid--CoA ligase (Iso-C15:0) | ATP + CoA + H+ + fa3 → PPi + AMP + Iso-C15:0 CoA | cytosol | 6.2.1.3 | - | -
KAS4 | 10 NADPH + 14 H+ + 5 Malonyl-CoA + 2-Methylbutyryl-CoA → 4 H2O + 10 NADP + 6 CoA + 5 CO2 + fa4 | cytosol | 2.3.1.41 | - | -
FACOAL150(anteiso) | ATP + CoA + H+ + fa4 → PPi + AMP + fa4coa | cytosol | 6.2.1.3 | - | -
fatty-acid--CoA ligase (anteiso-C15:0) | ATP + CoA + H+ + fa4 → PPi + AMP + Anteiso-C15:0 CoA | cytosol | 6.2.1.3 | - | -
KAS6 | 12 NADPH + 17 H+ + 6 Malonyl-CoA + Isobutyryl-CoA → 5 H2O + 12 NADP + 7 CoA + 6 CO2 + fa6 | cytosol | 2.3.1.41 | - | -
FACOAL160(ISO) | ATP + CoA + H+ + fa6 → PPi + AMP + fa6coa | cytosol | 6.2.1.3 | - | -
fatty-acid--CoA ligase (Iso-C16:0) | ATP + CoA + H+ + fa6 → PPi + AMP + Iso-C16:0 CoA | cytosol | 6.2.1.3 | - | -
b-ketoacyl synthetase (Anteiso-C17:1) | 11 NADPH + 16 H+ + 6 Malonyl-CoA + 2-Methylbutyryl-CoA ⇌ 5 H2O + 11 NADP + 7 CoA + 6 CO2 + Fatty acid (Anteiso-C17:1) | cytosol | 2.3.1.41 | - | -
fatty-acid--CoA ligase (anteiso-C17:1) | ATP + CoA + Fatty acid (Anteiso-C17:1) → PPi + AMP + Anteiso-C17:1 CoA | cytosol | 6.2.1.3 | - | -
b-ketoacyl synthetase (n-C18:0) | 16 NADPH + Acetyl-CoA + 23 H+ + 8 Malonyl-CoA → 7 H2O + 16 NADP + 9 CoA + 8 CO2 + ocdca | cytosol | 2.3.1.41 | - | -
b-ketoacyl synthetase (n-C18:1) | 15 NADPH + Acetyl-CoA + 22 H+ + 8 Malonyl-CoA → 7 H2O + 15 NADP + 9 CoA + 8 CO2 + octadecenoate | cytosol | 2.3.1.41 | - | -
b-ketoacyl synthetase (Iso-C16:1) | 11 NADPH + 16 H+ + 6 Malonyl-CoA + Isobutyryl-CoA ⇌ 5 H2O + 11 NADP + 7 CoA + 6 CO2 + Fatty acid (Iso-C16:1) | cytosol | 2.3.1.41 | - | -
fatty-acid--CoA ligase (Iso-C16:1) | ATP + CoA + Fatty acid (Iso-C16:1) → PPi + AMP + Iso-C16:1 CoA | cytosol | 6.2.1.3 | - | -
b-ketoacyl synthetase (n-C16:1) | 13 NADPH + Acetyl-CoA + 19 H+ + 7 Malonyl-CoA → 6 H2O + 13 NADP + 8 CoA + 7 CO2 + hexadecenoate | cytosol | 2.3.1.41 | - | -
b-ketoacyl synthetase (Iso-C17:1) | 11 NADPH + 16 H+ + 6 Malonyl-CoA + Isovaleryl-CoA ⇌ 5 H2O + 11 NADP + 7 CoA + 6 CO2 + Fatty acid (Iso-C17:1) | cytosol | 2.3.1.41 | - | -
fatty-acid--CoA ligase (Iso-C17:1) | ATP + CoA + Fatty acid (Iso-C17:1) → PPi + AMP + Iso-C17:1 CoA | cytosol | 6.2.1.3 | - | -
biotin-carboxyl-carrier-protein:carbon-dioxide ligase (ADP-forming) | ATP + H2CO3 + Holo-[carboxylase] ⇌ ADP + Phosphate + H+ + Carboxybiotin-carboxyl-carrier protein | cytosol | 6.3.4.14 | - | -
Acetyl-CoA:heparan-alpha-D-glucosaminide N-acetyltransferase | Acetyl-CoA + Heparan sulfate alpha-D-glucosaminide ⇌ CoA + Heparan sulfate N-acetyl-alpha-D-glucosaminide | cytosol | 2.3.1.78 | - | -
D-glucose O-acetyltransferase | Acetyl-CoA + D-Glucose → CoA + 6-Acetyl-D-glucose | cytosol | 2.3.1.79 | - | -
Acetyl-CoA:hexanoate-CoA transferase | Acetyl-CoA + Hexanoate ⇌ Acetate + Hexanoyl-CoA | cytosol | 2.8.3.8 | - | -
Spermidine acetyltransferase (N8) | Acetyl-CoA + Spermidine → CoA + H+ + N8-Acetylspermidine | cytosol | 2.3.1.57 | - | -
Spermidine acetyltransferase (spermine) | 2 Acetyl-CoA + Spermine → 2 CoA + 2 H+ + N1,N12-Diacetylspermine | cytosol | 2.3.1.57 | - | -
acetyl-CoA:phosphinothricin N-acetyltransferase | Acetyl-CoA + Phosphinothricin ⇌ CoA + N-Acetylphinothricin | cytosol | 2.3.1.183 | - | -
10-Formyltetrahydrofolate:L-glutamate ligase (ADP-forming) | ATP + L-Glutamate + 10-Formyltetrahydrofolate → ADP + Phosphate + H+ + 10-Formyl-THF-L-glutamate | cytosol | 6.3.2.12, 6.3.2.17 | - | -
10-Formyltetrahydrofolyl L-glutamate:L-glutamate gamma-ligase | ATP + L-Glutamate + 10-Formyl-THF-L-glutamate → ADP + Phosphate + H+ + 10-Formyl-THF-polyglutamate | cytosol | 6.3.2.17 | - | -
4-Hydroxy-L-glutamate:2-oxoglutarate aminotransferase | 2-Oxoglutarate + 4-Hydroxy-L-glutamate ⇌ L-Glutamate + 4-Hydroxy-2-oxoglutarate | cytosol | 2.6.1.23, 2.6.1.1 | - | -
L-Glutamate:ferredoxin oxidoreductase (transaminating) | 2 L-Glutamate + Oxidizedferredoxin ⇌ 2-Oxoglutarate + L-Glutamine + 2 H+ + Reducedferredoxin | cytosol | 1.4.7.1 | - | -
Oxalosuccinate:NADP+ oxidoreductase (decarboxylating) | NADPH + CO2 + 2-Oxoglutarate → NADP + 2 H+ + Oxalosuccinate | cytosol | 1.1.1.42 | - | -
2-oxoglutarate synthase (rev) | CO2 + H+ + Succinyl-CoA + Reducedferredoxin ⇌ CoA + 2-Oxoglutarate + Oxidizedferredoxin | cytosol | 1.2.7.3 | - | -
rxn11732 | NADH + 2-Oxoglutarate + H+ → NAD + 2-Hydroxyglutarate | cytosol | 1.1.1.95 | - | -
D-Lysine:2-oxoglutarate aminotransferase | 2-Oxoglutarate + D-Lysine ⇌ L-Glutamate + 2-Oxo-6-aminocaproate | cytosol | 2.6.1.21 | - | -
Reduced ferredoxin:H+ oxidoreductase | 2 Oxidizedferredoxin + H2 → 2 H+ + 2 Reducedferredoxin | cytosol | 1.12.7.2 | - | -
Ferredoxin:NADP+ oxidoreductase | NADP + H+ + Reducedferredoxin ⇌ NADPH + Oxidizedferredoxin | cytosol | 1.18.1.2 | - | -
rxn05938 | CoA + Pyruvate + Oxidizedferredoxin → CO2 + Acetyl-CoA + H+ + Reducedferredoxin | cytosol | 1.2.7.1 | - | -
2-oxobutanoate:ferredoxin 2-oxidoreductase (CoA-propionylating) | CoA + 2-Oxobutyrate + Oxidizedferredoxin ⇌ CO2 + H+ + Propionyl-CoA + Reducedferredoxin | cytosol | 1.2.7.1, 1.2.7.2 | - | -
3-(indol-3-yl)pyruvate:ferredoxin oxidoreductase | CO2 + H+ + S-2-(Indol-3-yl)acetyl-CoA + Reducedferredoxin → CoA + Indolepyruvate + Oxidizedferredoxin | cytosol | 1.2.7.8 | - | -
Ferredoxin:NAD oxidoreductase | NADH + Oxidizedferredoxin → NAD + H+ + Reducedferredoxin | cytosol | 1.18.1.3 | - | -
rxn04286 | dTDP-4-oxo-6-deoxy-D-glucose ⇌ dTDP-3-oxo-6-deoxy-D-glucose | cytosol | - | - | -
Acetyl-CoA:glycine C-acetyltransferase | CoA + 2-Amino-acetoacetate → Acetyl-CoA + Glycine | cytosol | 2.3.1.29 | - | -
Glycodeoxycholate amidohydrolase | H2O + Glycodeoxycholate ⇌ Glycine + Deoxycholate | cytosol | 3.5.1.24 | - | -
aminopeptidase (pro-gly) | H2O + L-Prolinylglycine ⇌ Glycine + L-Proline | cytosol | 3.4.11.2 | - | -
glycine-cleavage complex (lipoamide), mitochondrial | Glycine + H+ + Lipoamide ⇌ CO2 + S-aminomethyldihydrolipoamide | cytosol | 1.4.4.2 | - | -
glycine-cleavage system (lipoamide) irreversible, mitochondrial | Tetrahydrofolate + S-aminomethyldihydrolipoamide ⇌ NH3 + 5-10-Methylenetetrahydrofolate + Dihydrolipoamide | cytosol | 2.1.2.10 | - | -
5-Methyltetrahyfrofolate:(acceptor) oxidoreductase | 5-10-Methylenetetrahydrofolate + FADH2 ⇌ FAD + 5-Methyltetrahydrofolate | cytosol | 1.5.1.20, 1.7.99.5 | - | -
TMDSf | 5-10-Methylenetetrahydrofolate + dUMP + FMNH2 ⇌ FMN + Tetrahydrofolate + dTMP | cytosol | 2.1.1.45 | - | -
PDH2 | CoA + Pyruvate + FMN + H+ → CO2 + Acetyl-CoA + FMNH2 | cytosol | 1.2.7.1 | - | -
5,6,7,8-Tetrahydrofolate:NAD+ oxidoreductase | NAD + Tetrahydrofolate → NADH + 3 H+ + Folate | cytosol | 1.5.1.3 | - | -
5,6,7,8-Tetrahydrofolate:NADP+ oxidoreductase | NADP + Tetrahydrofolate → NADPH + 3 H+ + Folate | cytosol | 1.5.1.3 | - | -
Dihydrolipoamide:NAD+ oxidoreductase | NAD + Dihydrolipoamide ⇌ NADH + H+ + Lipoamide | cytosol | 1.8.1.4 | - | -
pyruvate:[dihydrolipoyllysine-residue | Pyruvate + H+ + Lipoamide → CO2 + S-Acetyldihydrolipoamide | cytosol | 1.2.4.1 | - | -
Glutaryl-CoA:dihydrolipoamide S-succinyltransferase | Glutaryl-CoA + Dihydrolipoamide ⇌ CoA + S-Glutaryldihydrolipoamide | cytosol | 2.3.1.61 | - | -
thiazole phosphate synthesis (xylulose 5-phosphate), yeast-specific | Glycine + H+ + L-Cysteine + D-Xylulose5-phosphate + O-Acetyl-L-homoserine → 3 H2O + CO2 + NH3 + Pyruvate + Acetate + GABA + 4-Methyl-5--2-phosphoethyl-thiazole | cytosol | - | - | -
Cystathionine L-homocysteine-lyase (deaminating) | H2O + Cystathionine ⇌ NH3 + Pyruvate + Homocysteine | cytosol | 4.4.1.8 | - | -
2-Acetolactate pyruvate-lyase (carboxylating) | TPP + ALCTT ⇌ Pyruvate + 2-Hydroxyethyl-ThPP | cytosol | 2.2.1.6 | - | -
rxn90004 | Pyruvate + dCTP ⇌ Phosphoenolpyruvate + dCDP | cytosol | 2.7.1.40 | - | -
CTP:pyruvate O2-phosphotransferase | Phosphoenolpyruvate + CDP → Pyruvate + CTP | cytosol | 2.7.1.40 | - | -
rxn90005 | Pyruvate + TTP ⇌ Phosphoenolpyruvate + dTDP | cytosol | 2.7.1.40 | - | -
UTP:pyruvate O2-phosphotransferase | UDP + Phosphoenolpyruvate → Pyruvate + UTP | cytosol | 2.7.1.40 | - | -
UTP:D-fructose-6-phosphate 1-phosphotransferase | UTP + D-fructose-6-phosphate → UDP + D-fructose-1,6-bisphosphate | cytosol | 2.7.1.11 | - | -
UTP:Sedoheptulose 7-phosphate 1-phosphotransferase | UTP + Sedoheptulose7-phosphate → UDP + Sedoheptulose 1,7-bisphosphate | cytosol | 2.7.1.11 | - | -
UDP-N-acetylglucosamine diphosphorylase | UTP + N-Acetyl-D-glucosamine1-phosphate ⇌ PPi + UDP-N-acetyl-D-galactosamine | cytosol | 2.7.7.23 | - | -
UDP-N-acetyl-D-galactosamine pyrophosphohydrolase (periplasm) | H2O + UDP-N-acetyl-D-galactosamine → UMP + N-Acetyl-D-galactosamine 1-phosphate | cytosol | 3.6.1.45 | - | -
UDPMurAc(oyl-L-Ala-D-gamma-Glu-L-Lys-D-Ala-D-Ala):undecaprenyl- | Undecaprenylphosphate + UDP-N-acetylmuramoyl-L-alanyl-D-glutamyl-L-lysyl-D-alanyl-D-alanine ⇌ UMP + N-acetylmuramoyl-L-alanyl-D-glutamyl-L-lysyl-D-alanyl-D-alanine-diphosphoundecaprenol | cytosol | 2.7.8.13 | - | -
UDP-N-acetylglucosamine-N-acetylmuramyl-(pentapeptide)pyrophosphoryl-undecaprenol N-acetylglucosamine transferase | UDP-N-acetylglucosamine + N-acetylmuramoyl-L-alanyl-D-glutamyl-L-lysyl-D-alanyl-D-alanine-diphosphoundecaprenol ⇌ UDP + Undecaprenyl-diphospho-N-acetylmuramoyl-(N-acetylglucosamine)-L-alanyl-D-glutamyl-L-lysyl-D-alanyl-D-alanine | cytosol | 2.4.1.227 | - | -
Undecaprenyl-diphospho-N-acetylmuramoyl-(N-acetylglucosamine)- | ATP + NH3 + Undecaprenyl-diphospho-N-acetylmuramoyl-(N-acetylglucosamine)-L-alanyl-D-glutamyl-L-lysyl-D-alanyl-D-alanine → ADP + Phosphate + H+ + Undecaprenyl-diphospho-N-acetylmuramoyl-(N-acetylglucosamine)-L-alanyl-D-glutaminyl-L-lysyl-D-alanyl-D-alanine | cytosol | 6.3.1.2 | - | -
L-Alanyl-tRNA:UDP-N-acetylmuramoyl-L-alanyl-D-glutamyl-L-lysyl-D- | Undecaprenyl-diphospho-N-acetylmuramoyl-(N-acetylglucosamine)-L-alanyl-D-glutaminyl-L-lysyl-D-alanyl-D-alanine + 5 Glycyl-tRNA(Gly) → 5 H+ + Undecaprenyl-diphospho-N-acetylmuramoyl-(N-acetylglucosamine)-L- alanyl-D-glutaminyl-L-lysyl-(glycyl)5-D-alanyl-D-alanine + 5 tRNA(Gly) | cytosol | 2.3.2.10 | - | -
L-Alanyl-tRNA:UDP-N-acetylmuramoyl-L-alanyl-D-glutamyl-L-lysyl-D- | 4 H+ + Undecaprenyl-diphospho-N-acetylmuramoyl-(N-acetylglucosamine)-L- alanyl-D-isoglutaminyl-L-lysyl-(glycyl)5-D-alanyl-D-alanine + 5 tRNA(Gly) → Undecaprenyl-diphospho-N-acetylmuramoyl-(N-acetylglucosamine)-L-alanyl-D-isoglutaminyl-L-lysyl-D-alanyl-D-alanine + 5 Glycyl-tRNA(Gly) | cytosol | 2.3.2.10 | - | -
L-Alanyl-tRNA:UDP-N-acetylmuramoyl-L-alanyl-D-glutamyl-L-lysyl-D- | Undecaprenyl-diphospho-N-acetylmuramoyl-(N-acetylglucosamine)-L-alanyl-D-glutaminyl-meso-2,6-diaminopimeloyl-D-alanyl-D-alanine + 5 Glycyl-tRNA(Gly) → 5 H+ + Undecaprenyl-diphospho-N-acetylmuramoyl-(N-acetylglucosamine)-L- alanyl-D-glutaminyl-meso-2,6-diaminopimeloyl-(glycyl)5-D-alanyl-D- alanine + 5 tRNA(Gly) | cytosol | 2.3.2.10 | - | -
N-acetyl-D-galactosamine 1-phosphatase (periplasm) | H2O + N-Acetyl-D-galactosamine 1-phosphate → Phosphate + H+ + N-Acetyl-D-chondrosamine | cytosol | 3.1.3.10 | - | -
ITP:pyruvate O2-phosphotransferase | Phosphoenolpyruvate + IDP → Pyruvate + ITP | cytosol | 2.7.1.40 | - | -
ITP:D-fructose-6-phosphate 1-phosphotransferase | ITP + D-fructose-6-phosphate → IDP + D-fructose-1,6-bisphosphate | cytosol | 2.7.1.11 | - | -
adentylate kinase (ITP) | AMP + ITP ⇌ ADP + IDP | cytosol | 2.7.4.3 | - | -
ITP:Sedoheptulose 7-phosphate 1-phosphotransferase | ITP + Sedoheptulose7-phosphate → IDP + Sedoheptulose 1,7-bisphosphate | cytosol | 2.7.1.11 | - | -
N-Acylneuraminate 9-phosphate pyruvate-lyase | H2O + Phosphoenolpyruvate + N-Acyl-D-mannosamine 6-phosphate → Phosphate + H+ + N-Acylneuraminate 9-phosphate | cytosol | 2.5.1.57 | - | -
CTP:D-fructose-6-phosphate 1-phosphotransferase | CTP + D-fructose-6-phosphate → CDP + D-fructose-1,6-bisphosphate | cytosol | 2.7.1.11 | - | -
CTP:Sedoheptulose 7-phosphate 1-phosphotransferase | CTP + Sedoheptulose7-phosphate → CDP + Sedoheptulose 1,7-bisphosphate | cytosol | 2.7.1.11 | - | -
CTP:N-acylneuraminate cytidylyltransferase | CTP + N-Acylneuraminate → PPi + CMP-N-acylneuraminate | cytosol | 2.7.7.43 | - | -
ribonucleoside-triphosphate reductase (CTP) (flavodoxin) | CTP + flavodoxin (reduced) ⇌ H2O + dCTP + flavodoxin (oxidized) | cytosol | - | - | -
flavodoxin reductase (NADPH) | NADPH + H+ + flavodoxin (oxidized) ⇌ NADP + flavodoxin (reduced) | cytosol | 1.18.1.2 | - | -
ribonucleoside-triphosphate reductase (ATP) (flavodoxin) | ATP + flavodoxin (reduced) ⇌ H2O + dATP + flavodoxin (oxidized) | cytosol | - | - | -
rxn90003 | H+ + dATP + 3-Phosphoglycerate ⇌ dADP + 1,3-Bisphospho-D-glycerate | cytosol | 2.7.2.3 | - | -
rxn90002 | H+ + 3-Phosphoglycerate + dGTP ⇌ 1,3-Bisphospho-D-glycerate + dGDP | cytosol | 2.7.2.3 | - | -
mevalonate kinase (ctp) | CTP + Mevalonic acid → CDP + 5-phosphomevalonate | cytosol | 2.7.1.36 | - | -
phosphopantothenate-cysteine ligase | CTP + L-Cysteine + 4-phosphopantothenate → Phosphate + H+ + CDP + (R)-4'-Phosphopantothenoyl-L-cysteine | cytosol | 6.3.2.5 | - | -
(S)-2-Aceto-2-hydroxybutanoate pyruvate-lyase (carboxylating) | 2-Oxobutyrate + 2-Hydroxyethyl-ThPP → TPP + 2-Aceto-2-hydroxybutanoate | cytosol | 2.2.1.6 | - | -
D-xylulose-5-phosphate:thiamin diphosphate | TPP + D-Xylulose5-phosphate ⇌ Glyceraldehyde3-phosphate + 2-(1,2-Dihydroxyethyl)-TPP | cytosol | 2.2.1.1, 2.2.1.3 | - | -
D-Sedoheptulose-7-phosphate:thiamin diphosphate | TPP + Sedoheptulose7-phosphate ⇌ ribose-5-phosphate + 2-(1,2-Dihydroxyethyl)-TPP | cytosol | 2.2.1.1 | - | -
thiamin diphosphatase, extracellular | 2 H2O + TPP → 2 Phosphate + 2 H+ + Thiamin | cytosol | 3.1.3.2 | - | -
acetyl-phosphate ammonia:thioredoxin disulfide | Phosphate + Glycine + 2 H+ + trdrd → H2O + NH3 + Acetylphosphate + trdox | cytosol | 1.21.4.2 | - | -
acetyl-phosphate methylamine:thioredoxin disulfide | H2O + Methanamine + Acetylphosphate + trdox ⇌ Phosphate + 2 H+ + Sarcosine + trdrd | cytosol | 1.21.4.3 | - | -
APSPTi | APS + trdrd → AMP + Sulfite + trdox | cytosol | 1.8.4.10 | - | -
peptide-L-methionine:thioredoxin-disulfide S-oxidoreductase | H2O + trdox + Peptide-L-methionine ⇌ trdrd + Peptide-L-methionine (S)-S-oxide | cytosol | 1.8.4.11 | - | -
cysteine synthase (Thiosulfate) | H2S2O3 + O-Acetyl-L-serine + trdrd → Acetate + Sulfite + L-Cysteine + trdox | cytosol | 4.2.99.8, 2.5.1.47, 2.5.1.49 | - | -
L-methionine:thioredoxin-disulfide S-oxidoreductase | H2O + L-Methionine + trdox ⇌ trdrd + L-Methionine (S)-S-oxide | cytosol | 1.8.4.11, 1.8.4.13 | - | -
2'-Deoxyribonucleoside diphosphate:oxidized-thioredoxin | trdrd + Ribonucleoside diphosphate → H2O + 2'-Deoxyribonucleoside diphosphate + trdox | cytosol | 1.17.4.1 | - | -
peptide-methionine:thioredoxin-disulfide S-oxidoreductase | H2O + trdox + Peptide-L-methionine ⇌ trdrd + Peptide-L-methionine (R)-S-oxide | cytosol | 1.8.4.12 | - | -
2'-Deoxyribonucleoside triphosphate:oxydized-thioredoxin | Ribonucleoside triphosphate + trdrd → H2O + 2'-Deoxyribonucleoside triphosphate + trdox | cytosol | 1.17.4.2 | - | -
L-methionine:thioredoxin-disulfide S-oxidoreductase [L-methionine | H2O + L-Methionine + trdox ⇌ trdrd + L-Methionine (R)-S-oxide | cytosol | 1.8.4.14 | - | -
acetyl-phosphate trimethylamine:thioredoxin disulfide | Phosphate + 2 H+ + BET + trdrd → H2O + Acetylphosphate + (CH3)3N + trdox | cytosol | 1.21.4.4 | - | -
proline oxidase | L-Proline + Ubiquinone-8 → H+ + 1-Pyrroline-5-carboxylate + Ubiquinol-8 | cytosol | 1.5.1.2 | - | -
Taurodeoxycholate amidohydrolase | H2O + Taurodeoxycholate ⇌ Taurine + Deoxycholate | cytosol | 3.5.1.24 | - | -
D-Mannose-6-phosphate ketol-isomerase | D-mannose-6-phosphate ⇌ D-fructose-6-phosphate | cytosol | 5.3.1.8 | - | -
Pyrophosphate:D-fructose-6-phosphate 1-phosphotransferase | PPi + D-fructose-6-phosphate → Phosphate + H+ + D-fructose-1,6-bisphosphate | cytosol | 2.7.1.90 | - | -
D-Glucose-6-phosphate ketol-isomerase | D-glucose-6-phosphate ⇌ D-fructose-6-phosphate | cytosol | 5.3.1.9 | - | -
6-Phospho-beta-D-glucosyl-(1,4)-D-gluxose glucohydrolase | H2O + cellobiose 6-phoshate → D-Glucose + D-glucose-6-phosphate | cytosol | 3.2.1.86 | - | -
xylose isomerase | D-Glucose ⇌ D-Fructose | cytosol | 5.3.1.5 | - | -
ATP:D-fructose 6-phosphotransferase | ATP + D-Fructose → ADP + D-fructose-6-phosphate | cytosol | 2.7.1.1, 2.7.1.4 | - | -
Amylomaltase (maltohexaose) | Maltose + Maltohexaose ⇌ D-Glucose + Maltoheptaose | cytosol | 2.4.1.25 | - | -
Glucokinase | ATP + D-Glucose → ADP + beta-D-Glucose 6-phosphate | cytosol | 2.7.1.2 | - | -
beta-glucosidase (methyl-alpha-D-glucoside) | H2O + alpha-Methyl-D-glucoside ⇌ D-Glucose + Methanol | cytosol | 3.2.1.21 | - | -
beta-glucosidase | H2O + beta-Methylglucoside ⇌ D-Glucose + Methanol | cytosol | 3.2.1.21 | - | -
Hydorogen-peroxide:hydrogen-peroxide oxidoreductase | H2O2 + Methanol → 2 H2O + Formaldehyde | cytosol | 1.11.1.6, 1.11.1.7 | - | -
Protein-L-glutamate-O4-methyl-ester acylhydrolase | H2O + Protein glutamate methyl ester ⇌ H+ + Methanol + Protein glutamate | cytosol | 3.1.1.61 | - | -
S-Adenosyl-L-methionine:protein-L-glutamate O-methyltransferase | S-Adenosyl-L-methionine + Protein glutamate → S-Adenosyl-homocysteine + Protein glutamate methyl ester | cytosol | 2.1.1.80 | - | -
1L-myo-Inositol-1-phosphate lyase (isomerizing) | Inositol 1-phosphate ⇌ D-glucose-6-phosphate | cytosol | 5.5.1.4 | - | -
Glycerophosphodiester glycerophosphohydrolase | H2O + Glycerophosphodiester → Alcohol + Glycerol-3-phosphate | cytosol | 3.1.4.46 | - | -
thiol-containing-reductant:hydroperoxide oxidoreductase | H2O + Alcohol + R-S-S-R → 2 RSH + ROOH | cytosol | 1.11.1.15 | - | -
thiol-containing-reductant:hydroperoxide oxidoreductase | 2 RSH + ROOH ⇌ H2O + ROH + R-S-S-R | cytosol | 1.11.1.15 | - | -
2-Methyl-3-oxopropanoate:NAD+ oxidoreductase (CoA-propanoylating) | NAD + CoA + 3-Oxo-2-methylpropanoate → NADH + CO2 + Propionyl-CoA | cytosol | 1.2.1.27 | - | -
Glycerone phosphate phosphohydrolase (alkaline optimum) | H2O + Glycerone-phosphate → Phosphate + H+ + Glycerone | cytosol | 3.1.3.1 | - | -
Dethiobiotin:sulfur sulfurtransferase | 2 S + Dethiobiotin → BIOT + H2S | cytosol | 2.8.1.6 | - | -
Biotin:apo-[acetyl-CoA:carbondioxide ligase (ADP-forming)] ligase | ATP + H+ + BIOT + Apo-[acetyl-CoA carboxylase] → PPi + AMP + Holo-[acetyl-CoA carboxylase] | cytosol | 6.3.4.15 | - | -
protein N6-(octanoyl)lysine:sulfur sulfurtransferase | 2 S-Adenosyl-L-methionine + 2 H2S + Protein N6-(octanoyl)lysine → 2 L-Methionine + 2 5'-Deoxyadenosine + Protein N6-(lipoyl)lysine | cytosol | 2.8.1.8 | - | -
Formate acetyltransferase-glycine | S-Adenosyl-L-methionine + Dihydroflavodoxin + [Formate C-acetyltransferase]-glycine ⇌ L-Methionine + 5'-Deoxyadenosine + Flavodoxin semiquinone + [Formate C-acetyltransferase]-glycin-2-yl radical | cytosol | 1.97.1.4 | - | -
D-Galactose:NAD+ 1-oxidoreductase | NADH + Dulcose → NAD + 3 H+ + Galactose | cytosol | 1.1.1.21 | - | -
D-Galactose:oxygen 6-oxidoreductase | O2 + Galactose → H2O2 + D-galacto-Hexodialdose | cytosol | 1.1.3.9 | - | -
aldose-1-epimerase | beta D-Galactose ⇌ Galactose | cytosol | 5.1.3.3 | - | -
D-Galactose:NADP+ 1-oxidoreductase | NADPH + Dulcose → NADP + 3 H+ + Galactose | cytosol | 1.1.1.21 | - | -
L-Histidinol:NAD+ oxidoreductase | H2O + 2 NAD + L-Histidinol → 2 NADH + 3 H+ + L-Histidine | cytosol | 1.1.1.23 | - | -
L-Histidinal:NAD+ oxidoreductase | 2 NADH + H+ + L-Histidine → H2O + 2 NAD + L-Histidinal | cytosol | 1.1.1.23 | - | -
sn-Glycero-3-phospho-1-inositol glycerophosphohydrolase | H2O + sn-glycero-3-Phospho-1-inositol → Glycerol-3-phosphate + L-Inositol | cytosol | 3.1.4.44, 3.1.4.46 | - | -
Phenol sulfate sulfohydrolase | H2O + Arylsulfate → Sulfate + H+ + Phenol | cytosol | 3.1.6.1 | - | -
Sulfate adenyltransferase | H2O + ATP + GTP + Sulfate → Phosphate + PPi + GDP + APS | cytosol | 2.7.7.4 | - | -
S-(5-deoxy-D-ribos-5-yl)-L-homocysteine homocysteine-lyase | H2O + S-Ribosylhomocysteine → D-Ribose + Homocysteine | cytosol | 4.4.1.21 | - | -
citrate hydro-lyase | Citrate ⇌ Isocitrate | cytosol | 4.2.1.3 | - | -
Cellobiose 2-epimerase | CELB ⇌ D-Glucosyl-D-mannose | cytosol | 5.1.3.11 | - | -
alpha-D-Glucosiduronate glucuronohydrolase | H2O + alpha-D-Glucuronoside → Alcohol + Glucuronate | cytosol | 3.2.1.139 | - | -
Bilirubin beta-diglucuronide glucuronosohydrolase | 2 H2O + 6 H+ + Bilirubin-bisglucuronoside + Donor ⇌ 2 Glucuronate + D-Urobilinogen + Oxidized donor | cytosol | 1.-.-.-, 3.2.1.31 | - | -
Lactose 6-phosphate galactohydrolase | H2O + Lactose-6-phosphate → Phosphate + H+ + LACT | cytosol | 3.2.1.23 | - | -
Lactose galactohydrolase | H2O + LACT → D-Glucose + Galactose | cytosol | 3.2.1.108, 3.2.1.23 | - | -
Isomaltose 6-alpha-D-glucanohydrolase | H2O + Brachiose → 2 D-Glucose | cytosol | 3.2.1.10 | - | -
N-Acyl-O-acetylneuraminate O-acetylesterase | H2O + N-Acetyl-O-acetylneuraminate → Acetate + H+ + Neu5Ac | cytosol | 3.1.1.53 | - | -
N-Sulfo-D-glucosamine sulfohydrolase | H2O + N-Sulfo-D-glucosamine → Sulfate + GLUM | cytosol | 3.10.1.1 | - | -
3-Hydroxy-2-methylpropanoate:NAD+ oxidoreductase | NADH + H+ + 3-Oxo-2-methylpropanoate → NAD + 3-Hydroxyisobutyrate | cytosol | 1.1.1.31, 1.1.1.35 | - | -
succinyl-CoA:3-hydroxy-3-methylglutarate CoA-transferase | Succinyl-CoA + Meglutol ⇌ Succinate + HMG-CoA | cytosol | 2.8.3.13 | - | -
Pyrimidine-5'-nucleotide phosphoribo(deoxyribo)hydrolase | H2O + Pyrimidine 5'-nucleotide → 3 H+ + ribose-5-phosphate + Pyrimidine | cytosol | 3.2.2.10 | - | -
Purine nucleoside:orthophosphate ribosyltransferase | Phosphate + H+ + Nebularine ⇌ Purine + Ribose 1-phosphate | cytosol | 2.4.2.1 | - | -
Shikimate:NADP+ 5-oxidoreductase | NADPH + H+ + 5-Dehydroshikimate → NADP + Shikimate | cytosol | 1.1.1.25 | - | -
Lactaldehyde:NAD+ 1-oxidoreductase | NADH + H+ + 2-Oxopropanal → NAD + Lactaldehyde | cytosol | 1.1.1.21 | - | -
Propane-1,2-diol:NAD+ 1-oxidoreductase | NADPH + H+ + Lactaldehyde → NADP + 1,2-Propanediol | cytosol | 1.1.1.21 | - | -
Cyclopentanol:NAD+ oxidoreductase | NADH + H+ + Cyclopentanone → NAD + Cyclopentanol | cytosol | 1.1.1.163 | - | -
5alpha-cholestan-3-one:NADP+ delta7-oxidoreductase | NADPH + H+ + Cholestenone → NADP + 5alpha-Cholestan-3-one | cytosol | 1.3.1.22 | - | -
Hydorogen-peroxide:hydrogen-peroxide oxidoreductase | 3 O2 + 2 3-Hydroxyanthranilate → 3 H2O2 + Cinnavalininate | cytosol | 1.11.1.6 | - | -
2-Acyl-sn-glycero-3-phosphocholine acylhydrolase | H2O + 3-Lysolecithin → Carboxylic acid + H+ + Glycerophosphocholine | cytosol | 3.1.1.5 | - | -
D-O-Phosphoserine phosphohydrolase | H2O + D-O-Phosphoserine → Phosphate + H+ + D-Serine | cytosol | 3.1.3.3 | - | -
2-Propyn-1-al:NAD+ oxidoreductase | H2O + NAD + 2-Propyn-1-al → NADH + 2 H+ + Propynoate | cytosol | 1.2.1.3 | - | -
dTDPglucose 4-epimerase | dTDPglucose ⇌ dTDP-galactose | cytosol | 5.1.3.2 | - | -
2-Acetolactate methylmutase | 2-Oxo-3-hydroxyisovalerate → ALCTT | cytosol | 5.4.99.3, 1.1.1.86 | - | -
3'-Ribonucleotide phosphohydrolase | H2O + 3'-Ribonucleotide → Phosphate + H+ + Ribonucleoside | cytosol | 3.1.3.6 | - | -
Nucleoside-2',3'-cyclic-phosphate 2'-nucleotidohydrolase | H2O + 2',3'-Cyclic nucleotide → Nucleoside 2'-phosphate | cytosol | 3.1.4.37 | - | -
Nucleoside-2',3'-cyclic-phosphate 3'-nucleotidohydrolase | H2O + 2',3'-Cyclic nucleotide → Nucleoside 3'-phosphate | cytosol | 3.1.4.16 | - | -
Hydrogen selenide:NADP+ oxidoreductase | 4 NADPH + 2 H+ + Selenite → 3 H2O + 4 NADP + Selenide | cytosol | 1.8.1.2 | - | -
Galactosylglycerol galactohydrolase | H2O + Galactosylglycerol → Glycerol + Galactose | cytosol | 3.2.1.23 | - | -
(S,S)-Butane-2,3-diol:NAD+ oxidoreductase | NAD + (S,S)-2,3-Butanediol ⇌ NADH + H+ + (S)-Acetoin | cytosol | 1.1.1.76 | - | -
Digalactosylceramide galactohydrolase | H2O + Digalactosylceramide → Galactose + Cerebroside | cytosol | 3.2.1.22 | - | -
L-Glutaminyl-peptide gamma-gluramyltransferase (cyclizing) | H+ + L-Glutaminyl-peptide → NH3 + 5-Oxoprolyl-peptide | cytosol | 2.3.2.5 | - | -
N-Acetylmuramoyl-Ala amidohydrolase | H2O + N-Acetylmuramoyl-Ala ⇌ L-Alanine + N-Acetyl-D-muramoate | cytosol | 3.5.1.28 | - | -
N-Acetylmuramoyl-Ala amidohydrolase | H2O + N-Acetylmuramoyl-Ala ⇌ L-Alanine + N-Acetylmuramate | cytosol | 3.5.1.28 | - | -
Trihexosylceramide N-acetylhexosaminohydrolase | H2O + Globoside → N-Acetyl-D-chondrosamine + Trihexosylceramide | cytosol | 3.2.1.52 | - | -
3-Phospho-D-erythronate hydro-lyase | 3-Phospho-D-erythronate ⇌ H2O + Phosphoenol-4-deoxy-3-tetrulosonate | cytosol | 4.2.1.11 | - | -
Cholest-5-ene-3beta,7alpha-diol:NAD+ 3-oxidoreductase | NADP + 7alpha-Hydroxycholesterol ⇌ NADPH + H+ + 7alpha-Hydroxycholest-4-en-3-one | cytosol | 1.1.1.181 | - | -
(S)-4-Amino-5-oxopentanoate:NADP+ 5-oxidoreductase | NADP + Phosphate + L-Glutamate1-semialdehyde ⇌ NADPH + L-Glutamyl 1-phosphate | cytosol | 1.2.1.41 | - | -
Androstan-3alpha,17beta-diol:NAD+ oxidoreductase | NADH + H+ + Androstanolone → NAD + Androstan-3alpha,17beta-diol | cytosol | 1.1.1.53 | - | -
Glycoprotein-N-acetyl-D-glucosaminyl-phospho-D-mannose | H2O + Glycoprotein N-acetyl-D-glucosaminyl-phospho-D-mannose → N-Acetyl-D-glucosamine + Glycoprotein phospho-D-mannose | cytosol | 3.1.4.45 | - | -
ATP:N-acetyl-D-glucosamine 1-phosphotransferase | ATP + N-Acetyl-D-glucosamine ⇌ ADP + N-Acetyl-D-glucosamine1-phosphate | cytosol | 2.7.1.162 | - | -
N-acetyl-D-glucosamine 1-phosphatase (periplasm) | H2O + N-Acetyl-D-glucosamine1-phosphate → Phosphate + H+ + N-Acetyl-D-glucosamine | cytosol | 3.1.3.10 | - | -
1-(1-Alkenyl)-sn-glycero-3-phosphocholine acylhydrolase | H2O + 1-Alkenylglycerophosphocholine → H+ + Glycerophosphocholine + Alkenate | cytosol | 3.1.1.5 | - | -
UDPgalactose:beta-D-galactosyl-1,4-N-acetyl-D-glucosamine | UDP-galactose + N-Acetyllactosamine ⇌ UDP + alpha-D-Galactosyl-1,3-beta-D-galactosyl-1,4-N-acetyl-D-glucosamine | cytosol | 2.4.1.87 | - | -
UDPgalactose:beta-D-galactosyl-beta-1,4-N-acetyl-D-glucosaminyl- | UDP-galactose + beta-D-Galactosyl-beta-1,4-N-acetyl-D-glucosaminylglycopeptide ⇌ UDP + alpha-D-Galactosyl-1,3-D-galactosylbeta-1,4-N-acetyglucosaminyl- glycopeptide | cytosol | 2.4.1.87 | - | -
11beta-Hydroxyandrost-4-ene-3,17-dione:NADP+ 11-oxidoreductase | NADH + H+ + Adrenosterone → NAD + 4-Androsten-11beta-ol-3,17-dione | cytosol | 1.1.1.146 | - | -
ATP:L-methione S-adenosyltransferase | H2O + ATP + Selenomethionine ⇌ Phosphate + PPi + Se-Adenosylselenomethionine | cytosol | 2.5.1.6 | - | -
dTDP-6-deoxy-L-mannose:NADP+ 4-oxidoreductase | NADPH + H+ + GDP-4-oxo-L-rhamnose → NADP + GDP-L-rhamnose | cytosol | 1.1.1.133 | - | -
rxn03282 | NAD + 5beta-Cholestane-3alpha,7alpha,26-triol ⇌ NADH + H+ + 3alpha,7alpha-Dihydroxy-5beta-cholestan-26-al | cytosol | 1.1.1.1 | - | -
3alpha,7alpha-Dihydroxy-5beta-cholestan-26-al:NAD+ oxidoreductase | H2O + NAD + 3alpha,7alpha-Dihydroxy-5beta-cholestan-26-al → NADH + 2 H+ + 3alpha,7alpha-Dihydroxy-5beta-cholestanate | cytosol | 1.2.1.3 | - | -
Tetrahydrocorticosterone:NADP+ 11-oxidoreductase | NADH + H+ + 5beta-Pregnane-3alpha,21-diol-11,20-dione → NAD + Tetrahydrocorticosterone | cytosol | 1.1.1.146 | - | -
ATP:adenylylsulfate 3'-phosphotransferase | ATP + Adenylylselenate ⇌ ADP + H+ + 3'-Phosphoadenylylselenate | cytosol | 2.7.1.25 | - | -
Se-Adenosylselenohomocysteine hydrolase | H2O + Se-Adenosylselenohomocysteine ⇌ Adenosine + Selenohomocysteine | cytosol | 3.3.1.1 | - | -
Bilirubin beta-diglucuronide glucuronosohydrolase | 2 H2O + 4 H+ + Bilirubin-bisglucuronoside → 2 Glucuronate + D-Urobilinogen | cytosol | 3.2.1.31 | - | -
Undecaprenyl-diphospho-N-acetylmuramoyl-(N-acetylglucosamine)- | ATP + NH3 + Undecaprenyl-diphospho-N-acetylmuramoyl--N-acetylglucosamine-L-ala-D-glu-meso-2-6-diaminopimeloyl-D-ala-D-ala → ADP + Phosphate + H+ + Undecaprenyl-diphospho-N-acetylmuramoyl-(N-acetylglucosamine)-L-alanyl-D-glutaminyl-meso-2,6-diaminopimeloyl-D-alanyl-D-alanine | cytosol | 6.3.1.2 | - | -
Gal-beta1->3GalNAc-beta1->4Gal-beta1->4Glc-beta1->1'Cer | H2O + GA1 → Galactose + GA2 | cytosol | 3.2.1.23 | - | -
beta-D-Galactosyl-1,4-beta-D-glucosylceramide | H2O + GA2 → N-Acetyl-D-chondrosamine + LacCer | cytosol | 3.2.1.52 | - | -
Acylneuraminyl hydrolase | H2O + GQ1 → Neu5Ac + GT1b | cytosol | 3.2.1.18 | - | -
rxn03467 | H2O + GT1b → Neu5Ac + GD1b | cytosol | 3.2.1.18 | - | -
rxn03548 | trans-3-Chloro-2-propene-1-ol → 2 H+ + 3-Chloroallyl aldehyde | cytosol | 1.1.1.1 | - | -
ADPglucose:sn-glycerol-3-phosphate 2-beta-D-glucosyltransferase | H2O + 3-Chloroallyl aldehyde → 3 H+ + cis-3-Chloroacrylic acid | cytosol | 1.2.1.3 | - | -
rxn03549 | cis-3-Chloro-2-propene-1-ol → 2 H+ + 3-Chloroallyl aldehyde | cytosol | 1.1.1.1 | - | -
2-Hydroxy-5-methyl-cis,cis-muconic semialdehyde formylhydrolase | H2O + 2-Hydroxy-5-methyl-cis,cis-muconic semialdehyde → Formate + H+ + 2-Oxohex-trans-4-enoate | cytosol | 3.7.1.9 | - | -
Formyl-L-methionyl peptide amidohydrolase | H2O + Formyl-L-methionyl peptide ⇌ Formate + H+ + Methionyl peptide | cytosol | 3.5.1.88 | - | -
trans-hexaprenyltranstransferase | Isopentenyldiphosphate + all-trans-Hexaprenyl diphosphate → PPi + all-trans-Heptaprenyl diphosphate | cytosol | 2.5.1.30 | - | -
rxn12008 | Isopentenyldiphosphate + all-trans-Heptaprenyl diphosphate → PPi + Farnesylfarnesylgeraniol | cytosol | 2.5.1.- | - | -
(E)-octaprenyl-diphosphate:isopentenyl-diphosphate | Isopentenyldiphosphate + Farnesylfarnesylgeraniol → PPi + Solanesyl diphosphate | cytosol | 2.5.1.11 | - | -
(E)-nonaprenyl-diphosphate:isopentenyl-diphosphatenonaprenyltranstransferase | Isopentenyldiphosphate + Solanesyl diphosphate → PPi + all trans Decaprenyl diphosphate | cytosol | 2.5.1.- | - | -
di-trans,poly-cis-decaprenyl-diphosphate:isopentenyl-diphosphate | Isopentenyldiphosphate + all trans Decaprenyl diphosphate → PPi + Bactoprenyl diphosphate | cytosol | 2.5.1.31 | - | -
murein polymerizing transglycosylase 2 (three linked units) | Undecaprenyl-diphospho-N-acetylmuramoyl--N-acetylglucosamine-L-ala-D-glu-meso-2-6-diaminopimeloyl-D-ala-D-ala + two linked disacharide pentapeptide murein units (uncrosslinked, middle of chain) ⇌ Bactoprenyl diphosphate + three linked disacharide pentapeptide murein units (uncrosslinked, middle of chain) | cytosol | - | - | -
murein crosslinking transpeptidase 1A:(A2pm->D-ala) (periplasm) | three linked disacharide pentapeptide murein units (uncrosslinked, middle of chain) ⇌ 2 D-Alanine + three disacharide linked murein units (pentapeptide crosslinked tetrapeptide (A2pm->D-ala) tetrapeptide corsslinked tetrapeptide (A2pm->D-ala)) (middle of chain) | cytosol | - | - | -
murein D,D-carboxypeptidase (murein5px4p) (periplasm) | H2O + two disacharide linked murein units, pentapeptide crosslinked tetrapeptide (A2pm->D-ala) (middle of chain) ⇌ D-Alanine + two disacharide linked murein units, tetrapeptide corsslinked tetrapeptide (A2pm->D-ala) (middle of chain) | cytosol | 3.4.16.4 | - | -
murein D,D-carboxypeptidase (murein5px4px4p) (periplasm) | H2O + three disacharide linked murein units (pentapeptide crosslinked tetrapeptide (A2pm->D-ala) tetrapeptide corsslinked tetrapeptide (A2pm->D-ala)) (middle of chain) ⇌ D-Alanine + three disacharide linked murein units (tetrapeptide crosslinked tetrapeptide (A2pm->D-ala) & tetrapeptide corsslinked tetrapeptide (A2pm->D-ala)) (middle of chain) | cytosol | 3.4.16.4 | - | -
murein D,D-carboxypeptidase (murein5p5p) (periplasm) | H2O + two linked disacharide pentapeptide murein units (uncrosslinked, middle of chain) ⇌ D-Alanine + two linked disacharide pentapeptide and tetrapeptide murein units (uncrosslinked, middle of chain) | cytosol | 3.4.16.4 | - | -
murein D,D-carboxypeptidase (murein5p4p) (periplasm) | H2O + two linked disacharide pentapeptide and tetrapeptide murein units (uncrosslinked, middle of chain) ⇌ D-Alanine + two linked disacharide tetrapeptide murein units (uncrosslinked, middle of chain) | cytosol | 3.4.16.4 | - | -